CoA synthesis in Staphylococcus vitulinus F1028
Subsystem of AGORA2 Staphylococcus vitulinus F1028, a genome-scale metabolic model of Staphylococcus vitulinus F1028, version 2.01. It holds 12 reactions and 11 genes.

1. acyl-carrier protein synthase, EC 2.7.8.7
   apoprotein + CoA => acyl carrier protein + H+ + adenosine 3,5-bismonophosphate(4-)  (cytosol)
   Genes: g.25042.CDS.355

2. ATP:Pantothenate 4-Phosphotransferase, EC 2.7.1.33
   ATP + pantetheine <=> ADP + H+ + Pantetheine 4-phosphate  (cytosol)
   Genes: 1167632.5.1268_8.peg or 1167632.5.1637_7.peg

3. Phosphopantetheine Adenylyltransferase (Ec 2.7.7.3)
   ATP + H+ + Pantetheine 4-phosphate => Dephospho-CoA + Diphosphate  (cytosol)
   Genes: 1167632.5.2210_15.peg

4. Dephospho Coenzyme A Kinase, EC 2.7.1.24
   ATP + Dephospho-CoA => ADP + CoA + H+  (cytosol)
   Genes: 1167632.5.185_12.peg

5. 2 dehydropantoate formaldehyde lyase 3 methyl 2 oxobutanoate forming
   2-Dehydropantoate <=> 3-methyl-2-oxobutanoate + formaldehyde  (cytosol)
   Genes: g.25042.CDS.1120

6. 3-methyl-2-oxobutanoate hydroxymethyltransferase, EC 2.1.2.11
   3-methyl-2-oxobutanoate + H2O + 5,10-Methylenetetrahydrofolate => 2-Dehydropantoate + 5,6,7,8-Tetrahydrofolate  (cytosol)
   Genes: 1167632.5.542.peg

7. 2-dehydropantoate 2-reductase, EC 1.1.1.169
   2-Dehydropantoate + H+ + NADPH => NADP+ + (R)-Pantoate  (cytosol)
   Genes: 1167632.5.543.peg

8. pantothenate synthase, EC 6.3.2.1
   beta-alanine + ATP + (R)-Pantoate => AMP + H+ + (R)-Pantothenate + Diphosphate  (cytosol)
   Genes: 1167632.5.541.peg

9. Pantothenate Kinase, EC 2.7.1.33
   ATP + (R)-Pantothenate => D-4-Phosphopantothenate + ADP + H+  (cytosol)
   Genes: 1167632.5.1268_8.peg or 1167632.5.1637_7.peg

10. Phosphopantothenate-Cysteine Ligase, EC 6.3.2.-, 6.3.2.5
   D-4-Phosphopantothenate + ATP + L-cysteine => N-((R)-4-Phosphopantothenoyl)-L-cysteine + AMP + H+ + Diphosphate  (cytosol)
   Genes: g.25042.CDS.204

11. Phosphopantothenoylcysteine Decarboxylase, EC 4.1.1.36
   N-((R)-4-Phosphopantothenoyl)-L-cysteine + H+ => CO2 + Pantetheine 4-phosphate  (cytosol)
   Genes: 1167632.5.321.peg

12. (R)-4-Phosphopantothenate:L-Cysteine Ligase Ec:6.3.2.5
   D-4-Phosphopantothenate + CTP + L-cysteine => N-((R)-4-Phosphopantothenoyl)-L-cysteine + CMP + H+ + Diphosphate  (cytosol)
   Genes: 1167632.5.321.peg